Pathway: Pantothenate and CoA biosynthesis - Isoptericola halotolerans
KEGG pathway iha00770
Organism: Isoptericola halotolerans (Prokaryotes > Bacteria > Actinomycetota > Isoptericola)
Genes are placed on KEGG's reference pathway by orthology. The organism may not use every step.
Only part of this genome's gene assignments is listed here.
Class: Metabolism > Metabolism of cofactors and vitamins

[Pantothenate biosynthesis, valine/L-aspartate => pantothenate (module M00119, complete in this genome)]
(1) L-Valine <=> 3-Methyl-2-oxobutanoic acid. Reaction R01214.
(2) 3-Methyl-2-oxobutanoic acid => 2-Dehydropantoate. 5,10-Methylenetetrahydrofolate + 3-Methyl-2-oxobutanoic acid + H2O <=> Tetrahydrofolate + 2-Dehydropantoate (R01226, EC 2.1.2.11). Catalysed by 3-methyl-2-oxobutanoate hydroxymethyltransferase: panB (UQW22_13130).
(3) 2-Dehydropantoate <=> (R)-Pantoate. Reaction R02472.
(4) New starting compound: L-Aspartate => beta-Alanine. L-Aspartate <=> beta-Alanine + CO2 (R00489, EC 4.1.1.11). Catalysed by aspartate 1-decarboxylase: panD (UQW22_08725).
(5) (R)-Pantoate + beta-Alanine => Pantothenate. ATP + (R)-Pantoate + beta-Alanine <=> AMP + Diphosphate + Pantothenate (R02473, EC 6.3.2.1). Catalysed by pantoate--beta-alanine ligase: panC (UQW22_08720).

[Coenzyme A biosynthesis, pantothenate => CoA (module M00120, complete in this genome)]
(1) Pantothenate => D-4'-Phosphopantothenate. ATP + Pantothenate <=> ADP + D-4'-Phosphopantothenate (R03018, EC 2.7.1.33). Catalysed by type I pantothenate kinase: coaA (UQW22_00725).
(2) D-4'-Phosphopantothenate => (R)-4'-Phosphopantothenoyl-L-cysteine. Reaction R04230 or R04231.
(3) (R)-4'-Phosphopantothenoyl-L-cysteine => Pantetheine 4'-phosphate. Reaction R03269.
(4) Pantetheine 4'-phosphate <=> Dephospho-CoA. ATP + Pantetheine 4'-phosphate <=> Diphosphate + Dephospho-CoA (R03035, EC 2.7.7.3). Catalysed by pantetheine-phosphate adenylyltransferase: coaD (UQW22_12170).
(5) Dephospho-CoA => CoA. ATP + Dephospho-CoA <=> ADP + CoA (R00130, EC 2.7.1.24). Catalysed by dephospho-CoA kinase: coaE (UQW22_15245).

[Further reactions]
Pyruvate => (S)-2-Acetolactate. (S)-2-Acetolactate + CO2 <=> 2 Pyruvate (R00226, EC 2.2.1.6). Catalysed by acetolactate synthase I/III small subunit: ilvN (UQW22_11700).
(S)-2-Acetolactate => (R)-2,3-Dihydroxy-3-methylbutanoate. (R)-2,3-Dihydroxy-3-methylbutanoate + NADP+ <=> (S)-2-Acetolactate + NADPH + H+ (R04439, EC 1.1.1.86). Catalysed by ketol-acid reductoisomerase: ilvC (UQW22_11705).
(R)-2,3-Dihydroxy-3-methylbutanoate => 3-Methyl-2-oxobutanoic acid. (R)-2,3-Dihydroxy-3-methylbutanoate <=> 3-Methyl-2-oxobutanoic acid + H2O (R04441, EC 4.2.1.9). Catalysed by dihydroxy-acid dehydratase: ilvD (UQW22_11645), ilvD (UQW22_11655).
5,6-Dihydrouracil => 3-Ureidopropionate. 5,6-Dihydrouracil + H2O <=> 3-Ureidopropionate (R02269, EC 3.5.2.2). Catalysed by dihydropyrimidinase: hydA (UQW22_17035).
Pantetheine => Pantetheine 4'-phosphate. ATP + Pantetheine <=> ADP + Pantetheine 4'-phosphate (R02971, EC 2.7.1.33). Catalysed by type I pantothenate kinase: coaA.
N-((R)-Pantothenoyl)-L-cysteine => (R)-4'-Phosphopantothenoyl-L-cysteine. ATP + N-((R)-Pantothenoyl)-L-cysteine <=> ADP + (R)-4'-Phosphopantothenoyl-L-cysteine (R04391, EC 2.7.1.33). Catalysed by type I pantothenate kinase: coaA.

[Modules complete in this genome]
Valine/isoleucine biosynthesis, pyruvate => valine / 2-oxobutanoate => isoleucine (M00019)
Pantothenate biosynthesis, valine/L-aspartate => pantothenate (M00119)
Coenzyme A biosynthesis, pantothenate => CoA (M00120)
